Path2Models BMID000000140800: Benzoate degradation
Organism: Pseudovibrio sp. (strain FO-BEG1)
13 reactions and 26 genes.
The model assigns no subsystems; reactions are grouped by the KEGG pathway of their KEGG reaction, so a group may be only a fragment of its pathway. Arrows are two-way because the pipeline did not curate directions.

1. (S)-3-Hydroxybutanoyl-CoA hydro-lyase, EC 4.2.1.-, 4.2.1.116, 4.2.1.17, 4.2.1.55
   H2O + crotonoyl-CoA(4-) <=> (S)-3-hydroxybutanoyl-CoA(4-)  (intracellular)
   Genes: PSE_0406 or PSE_1729 or PSE_2084 or PSE_3595 or PSE_4973 or PSE_p0059 or PSE_p0319 or PSE_p0127

2. (S)-3-Hydroxybutanoyl-CoA:NADP+ oxidoreductase, EC 1.1.1.157, 1.1.1.35
   H(+) + acetoacetyl-CoA(4-) + NADPH <=> (S)-3-hydroxybutanoyl-CoA(4-) + NADP(+)  (intracellular)
   Genes: PSE_0271 or PSE_3334 or PSE_p0125 or PSE_1729 or PSE_5058 or PSE_p0059

3. 4-hydroxybenzoate,NADPH:oxygen oxidoreductase (3-hydroxylating), EC 1.14.13.2, 1.14.13.33
   H2O + 3,4-dihydroxybenzoate + NADP(+) <=> H(+) + 4-hydroxybenzoate + dioxygen + NADPH  (intracellular)
   Genes: PSE_2272

4. 4-Hydroxybenzoyl-CoA hydrolase, EC 3.1.2.23
   H2O + 4-hydroxybenzoyl-CoA(4-) <=> H(+) + CoA + 4-hydroxybenzoate  (intracellular)
   Genes: PSE_3158

5. 4-Hydroxybenzoate:CoA ligase (AMP-forming), EC 6.2.1.27
   diphosphate(3-) + AMP + 4-hydroxybenzoyl-CoA(4-) <=> CoA + 4-hydroxybenzoate + ATP  (intracellular)
   Genes: PSE_3158

6. 4-hydroxybenzoate,NADH:oxygen oxidoreductase (3-hydroxylating), EC 1.14.13.33
   H2O + 3,4-dihydroxybenzoate + NAD(+) <=> H(+) + NADH(2-) + 4-hydroxybenzoate + dioxygen  (intracellular)
   Genes: PSE_2272

7. acetaldehyde:NAD+ oxidoreductase (CoA-acetylating), EC 1.2.1.10
   H(+) + NADH(2-) + acetyl-CoA(4-) <=> CoA + acetaldehyde + NAD(+)  (intracellular)
   Genes: PSE_1331

8. Protocatechuate:oxygen 3,4-oxidoreductase (decyclizing), EC 1.13.11.3
   2 H(+) + 3-carboxy-cis,cis-muconate(3-) <=> 3,4-dihydroxybenzoate + dioxygen  (intracellular)
   Genes: PSE_2279 or PSE_2280

9. Acetyl-CoA:acetyl-CoA C-acetyltransferase, EC 2.3.1.16, 2.3.1.9
   CoA + acetoacetyl-CoA(4-) <=> 2 acetyl-CoA(4-)  (intracellular)
   Genes: PSE_0174 or PSE_1228 or PSE_1730 or PSE_p0060

10. 2-Carboxy-2,5-dihydro-5-oxofuran-2-acetate lyase (decyclizing), EC 5.5.1.2
   H(+) + 3-carboxy-cis,cis-muconate(3-) <=> 2-(carboxylatomethyl)-5-oxo-2,5-dihydro-2-furoate(2-)  (intracellular)
   Genes: PSE_2284

11. 4-Carboxymuconolactone carboxy-lyase, EC 4.1.1.44
   H(+) + 2-(carboxylatomethyl)-5-oxo-2,5-dihydro-2-furoate(2-) <=> CO(2) + 5-oxo-4,5-dihydro-2-furylacetate  (intracellular)
   Genes: PSE_1913 or PSE_2278 or PSE_3252

12. 4-carboxymethylbut-3-en-4-olide enol-lactonohydrolase, EC 3.1.1.24
   H2O + 5-oxo-4,5-dihydro-2-furylacetate <=> H(+) + 3-oxoadipate  (intracellular)
   Genes: PSE_2278

13. R03966, EC 5.3.2.-, 5.3.2.6
   (3E)-2-oxohex-3-enedioate <=> (3E)-2-oxohex-3-enedioate  (intracellular)
   Genes: PSE_p0026